Organism: Candidatus Thiodiazotropha CDECU1, genome GCF_963455295.1 (Gammaproteobacteria); 22 of 26 orthologous groups of one pathway present.

- AlaS, Alanyl-tRNA synthetase (COG0013; EC 6.1.1.7): R2K28_RS08025 (WP_316369704.1, 877 aa)
  tRNA(Ala) + L-alanine + ATP = L-alanyl-tRNA(Ala) + AMP + diphosphate
- ArgS, Arginyl-tRNA synthetase (COG0018; EC 6.1.1.19): R2K28_RS00790 (WP_316367537.1, 586 aa)
  tRNA(Arg) + L-arginine + ATP = L-arginyl-tRNA(Arg) + AMP + diphosphate
- AspS, Aspartyl-tRNA synthetase (COG0173; EC 6.1.1.12): R2K28_RS11980 (WP_316364590.1, 595 aa)
  tRNA(Asp) + L-aspartate + ATP = L-aspartyl-tRNA(Asp) + AMP + diphosphate
- CysS, Cysteinyl-tRNA synthetase (COG0215; EC 6.1.1.16): R2K28_RS03850 (WP_316368080.1, 462 aa)
  tRNA(Cys) + L-cysteine + ATP = L-cysteinyl-tRNA(Cys) + AMP + diphosphate
- GatA, Asp-tRNAAsn/Glu-tRNAGln amidotransferase A subunit or related amidase (COG0154; EC 6.3.5.7): R2K28_RS18300 (WP_316366739.1, 484 aa)
  L-glutamyl-tRNA(Gln) + L-glutamine + ATP + H2O = L-glutaminyl-tRNA(Gln) + L-glutamate + ADP + phosphate + H(+)
- GatB, Asp-tRNAAsn/Glu-tRNAGln amidotransferase B subunit (COG0064): R2K28_RS18295 (WP_316366738.1, 477 aa)
- GatC, Asp-tRNAAsn/Glu-tRNAGln amidotransferase C subunit (COG0721): R2K28_RS18305 (WP_316366740.1, 95 aa)
- GlyS, Glycyl-tRNA synthetase beta subunit (COG0751; EC 6.1.1.14): R2K28_RS20300 (WP_316367350.1, 696 aa)
  tRNA(Gly) + glycine + ATP = glycyl-tRNA(Gly) + AMP + diphosphate
- GlyQ, Glycyl-tRNA synthetase alpha subunit (COG0752; EC 6.1.1.14): R2K28_RS20305 (WP_316367351.1, 312 aa)
  tRNA(Gly) + glycine + ATP = glycyl-tRNA(Gly) + AMP + diphosphate
- HisS, Histidyl-tRNA synthetase (COG0124; EC 6.1.1.21): R2K28_RS04230 (WP_316368136.1, 426 aa)
  tRNA(His) + L-histidine + ATP = L-histidyl-tRNA(His) + AMP + diphosphate + H(+)
- IleS, Isoleucyl-tRNA synthetase (COG0060; EC 6.1.1.5): R2K28_RS01820 (WP_316367719.1, 940 aa)
  tRNA(Ile) + L-isoleucine + ATP = L-isoleucyl-tRNA(Ile) + AMP + diphosphate
- LeuS, Leucyl-tRNA synthetase (COG0495; EC 6.1.1.4): R2K28_RS00495 (WP_316367481.1, 860 aa)
  tRNA(Leu) + L-leucine + ATP = L-leucyl-tRNA(Leu) + AMP + diphosphate
- LysU, Lysyl-tRNA synthetase (class II) (COG1190; EC 6.1.1.6): R2K28_RS08550 (WP_316369155.1, 497 aa)
  tRNA(Lys) + L-lysine + ATP = L-lysyl-tRNA(Lys) + AMP + diphosphate
- MetG, Methionyl-tRNA synthetase (COG0143; EC 6.1.1.10): R2K28_RS03330 (WP_316367982.1, 684 aa)
  tRNA(Met) + L-methionine + ATP = L-methionyl-tRNA(Met) + AMP + diphosphate
- PheS, Phenylalanyl-tRNA synthetase alpha subunit (COG0016; EC 6.1.1.20): R2K28_RS07940 (WP_316368993.1, 342 aa)
  tRNA(Phe) + L-phenylalanine + ATP = L-phenylalanyl-tRNA(Phe) + AMP + diphosphate + H(+)
- PheT, Phenylalanyl-tRNA synthetase beta subunit (COG0072; EC 6.1.1.20): R2K28_RS07945 (WP_316368995.1, 792 aa)
  tRNA(Phe) + L-phenylalanine + ATP = L-phenylalanyl-tRNA(Phe) + AMP + diphosphate + H(+)
- ProS, Prolyl-tRNA synthetase (COG0442; EC 6.1.1.15): R2K28_RS16715 (WP_316366231.1, 570 aa)
  tRNA(Pro) + L-proline + ATP = L-prolyl-tRNA(Pro) + AMP + diphosphate
- SerS, Seryl-tRNA synthetase (COG0172; EC 6.1.1.11): R2K28_RS11800 (WP_316364527.1, 424 aa)
  (1) tRNA(Ser) + L-serine + ATP = L-seryl-tRNA(Ser) + AMP + diphosphate + H(+). (2) tRNA(Sec) + L-serine + ATP = L-seryl-tRNA(Sec) + AMP + diphosphate + H(+)
- TrpS, Tryptophanyl-tRNA synthetase (COG0180; EC 6.1.1.2): R2K28_RS11340 (WP_316369725.1, 408 aa)
  tRNA(Trp) + L-tryptophan + ATP = L-tryptophyl-tRNA(Trp) + AMP + diphosphate + H(+)
- TyrS, Tyrosyl-tRNA synthetase (COG0162; EC 6.1.1.1): R2K28_RS01590 (WP_116447953.1, 399 aa)
  tRNA(Tyr) + L-tyrosine + ATP = L-tyrosyl-tRNA(Tyr) + AMP + diphosphate + H(+)
- ThrS, Threonyl-tRNA synthetase (COG0441; EC 6.1.1.3): R2K28_RS07920 (WP_316368990.1, 638 aa)
  tRNA(Thr) + L-threonine + ATP = L-threonyl-tRNA(Thr) + AMP + diphosphate + H(+)
- ValS, Valyl-tRNA synthetase (COG0525; EC 6.1.1.9): R2K28_RS06270 (WP_316368503.1, 954 aa)
  tRNA(Val) + L-valine + ATP = L-valyl-tRNA(Val) + AMP + diphosphate
Not found in this genome: AsnS (COG0017), GRS1 (COG0423), LysS (COG1384), SepRS (COG2024)

Pathway or system: Aminoacyl-tRNA synthetases.
